MapMan bin: Protein homeostasis > autophagy > phagophore expansion > ATG8/12-activating E1 protein (ATG7)
Species: Manihot esculenta
Database: MapMan bin assignment (MapMan store resource 540)
Identifier: 19.3.3.2
Parent bin: Protein homeostasis > autophagy > phagophore expansion

Genes assigned to this bin (1):
- LOC110605389 (ubiquitin-like modifier-activating enzyme atg7)
